pyruvate decarboxylation to acetyl CoA

Organism: Rosa chinensis
Source: RchinensisCyc enzyme list, placed on PMN pathways by enzyme name (computationally predicted pathway/genome database)

Identifier: PYRUVDEHYD-PWY
Synonyms: pyruvate dehydrogenase complex; acetyl-CoA biosynthesis I (pyruvate dehydrogenase complex); pyruvic acid decarboxylation to acetyl CoA; pyruvate dehydrogenase system
Pathway class: Acetyl-CoA Biosynthesis; Carboxylic Acid Degradation
Part of: superpathway of acetyl-CoA biosynthesis; superpathway of cytosolic glycolysis (plants), pyruvate dehydrogenase and TCA cycle
Linked pathways: pyruvate -> Glycolysis; acetyl-CoA -> TCA cycle
Evidence in the reference record: experimental

Summary (from the reference record of this pathway):
General Information: 2-Oxo acid dehydrogenase complexes convert 2-oxo acids to the corresponding acyl-CoA derivatives in an irreversible reaction. Five members of this family are known at present, including the pyruvate dehydrogenase complex, the 2-oxoglutarate dehydrogenase complex, the branched-chain α-keto acid dehydrogenase complex, the glycine dehydrogenase complex, and the acetoin dehydrogenase complex. The 2-oxo acid dehydrogenase complexes share a common structure. They consist of three main components, namely a 2-oxo acid dehydrogenase (E1), a dihydrolipoamide acyltransferase (E2), and dihydrolipoamide dehydrogenase (E3). Plants have two forms of pyruvate dehydrogenase complex, one in the plastid and the other in the mitochondrion. The two complexes have distinct physiological roles. The plastid pyruvate dehydrogenase complex provides the main acetyl-CoA source for de novo fatty acid biosynthesis (fatty acid biosynthesis initiation I). The mitochondrial complex provides acetyl-CoA for the TCA cycle II (plants and fungi) cycle and NADH for oxidative phosphorylation. Both complexes are feedback inhibited by acetyl-CoA and NADH. However the two complexes differ in other aspects of enzyme characteristics. The mitochondrial complex but not the plastid one is regulated by phosphorylation. The plastid complex requires higher Mg2+ concentration and more alkaline pH for maximal enzyme activity [PMID 12631264].

Reaction steps:
1. coenzyme A + a [pyruvate dehydrogenase E2 protein] N6-S-acetyldihydrolipoyl-L-lysine => acetyl-CoA + a [pyruvate dehydrogenase E2 protein] N6-dihydrolipoyl-L-lysine (EC 2.3.1.12; RXN0-1133)
   enzyme: lipoate acetyltransferase, encoded by RcHm_v2.0_Chr2g0144451, RcHm_v2.0_Chr3g0495891, RcHm_v2.0_Chr1g0332431, RcHm_v2.0_Chr1g0332561, RcHm_v2.0_Chr6g0272101, RcHm_v2.0_Chr6g0272111, RcHm_v2.0_Chr1g0361921, RcHm_v2.0_Chr4g0435441
   follows step 3
2. a [pyruvate dehydrogenase E2 protein] N6-dihydrolipoyl-L-lysine + NAD+ => a [pyruvate dehydrogenase E2 protein] N6-lipoyl-L-lysine + NADH + H+ (EC 1.8.1.4; RXN0-1132)
   enzyme: dihydrolipoamide dehydrogenase, encoded by RcHm_v2.0_Chr4g0424491, RcHm_v2.0_Chr4g0426331
3. pyruvate + a [pyruvate dehydrogenase E2 protein] N6-lipoyl-L-lysine + H+ => a [pyruvate dehydrogenase E2 protein] N6-S-acetyldihydrolipoyl-L-lysine + CO2 (EC 1.2.4.1; RXN0-1134)
   enzyme: pyruvate:[dihydrolipoyllysine-residue acetyltransferase]-lipoyllysine 2-oxidoreductase, encoded by RcHm_v2.0_Chr4g0444881, RcHm_v2.0_Chr5g0014341, RcHm_v2.0_Chr6g0248831, RcHm_v2.0_Chr6g0306841, RcHm_v2.0_Chr1g0334521, RcHm_v2.0_Chr1g0361101, RcHm_v2.0_Chr4g0429431

Genes (17): RcHm_v2.0_Chr2g0144451, RcHm_v2.0_Chr3g0495891, RcHm_v2.0_Chr1g0332431, RcHm_v2.0_Chr1g0332561, RcHm_v2.0_Chr6g0272101, RcHm_v2.0_Chr6g0272111, RcHm_v2.0_Chr1g0361921, RcHm_v2.0_Chr4g0435441, RcHm_v2.0_Chr4g0424491, RcHm_v2.0_Chr4g0426331, RcHm_v2.0_Chr4g0444881, RcHm_v2.0_Chr5g0014341, RcHm_v2.0_Chr6g0248831, RcHm_v2.0_Chr6g0306841, RcHm_v2.0_Chr1g0334521, RcHm_v2.0_Chr1g0361101, RcHm_v2.0_Chr4g0429431
